Organism: Medicago truncatula
Source: MapMan bin assignment (PLAZA 5.0)

Cofactor (1):
Medtr4g089015

Cofactor (7):
Medtr1g014270, Medtr1g014300, Medtr1g037280, Medtr2g027090, Medtr3g106100, Medtr4g006875, Medtr4g134080

N-acetyltransferase cofactor (2):
Medtr0036s0040, Medtr2g102470

MapMan bin: Cell cycle organisation > mitosis and meiosis > sister chromatid separation > cohesin establishment
Identifier: 13.3.4.3
Parent bin: Cell cycle organisation > mitosis and meiosis > sister chromatid separation
Child terms with annotated genes: Cell cycle organisation > mitosis and meiosis > sister chromatid separation > cohesin establishment > cohesin cofactor (WAPL) (1); Cell cycle organisation > mitosis and meiosis > sister chromatid separation > cohesin establishment > cohesin cofactor (PDS5) (7); Cell cycle organisation > mitosis and meiosis > sister chromatid separation > cohesin establishment > N-acetyltransferase cohesin cofactor (CTF7) (2)
